Valine, leucine and isoleucine biosynthesis - Terricaulis silvestris
KEGG pathway tsv00290
Organism: Terricaulis silvestris (Prokaryotes > Bacteria > Alphaproteobacteria > Terricaulis)
Genes are placed on KEGG's reference pathway by orthology. The organism may not use every step.
Class: Metabolism > Amino acid metabolism

Valine/isoleucine biosynthesis, pyruvate => valine / 2-oxobutanoate => isoleucine (module M00019, complete in this genome):
1. Pyruvate => (S)-2-Acetolactate. (S)-2-Acetolactate + CO2 <=> 2 Pyruvate (R00226, EC 2.2.1.6). Catalysed by acetolactate synthase I/II/III large subunit: ilvG (DSM104635_00435), ilvI (DSM104635_00470); acetolactate synthase I/III small subunit: DSM104635_00434.
2. (S)-2-Acetolactate <=> 3-Hydroxy-3-methyl-2-oxobutanoic acid (R05071, EC 1.1.1.86). Catalysed by ketol-acid reductoisomerase: ilvC_1 (DSM104635_00436), ilvC_2 (DSM104635_02739).
3. 3-Hydroxy-3-methyl-2-oxobutanoic acid <=> (R)-2,3-Dihydroxy-3-methylbutanoate. (R)-2,3-Dihydroxy-3-methylbutanoate + NADP+ <=> 3-Hydroxy-3-methyl-2-oxobutanoic acid + NADPH + H+ (R04440, EC 1.1.1.86). Catalysed by ketol-acid reductoisomerase: ilvC_1, ilvC_2.
Alternative to steps 2-3: (S)-2-Acetolactate => (R)-2,3-Dihydroxy-3-methylbutanoate. (R)-2,3-Dihydroxy-3-methylbutanoate + NADP+ <=> (S)-2-Acetolactate + NADPH + H+ (R04439, EC 1.1.1.86). Catalysed by ketol-acid reductoisomerase: ilvC_1, ilvC_2.
4. (R)-2,3-Dihydroxy-3-methylbutanoate => 3-Methyl-2-oxobutanoic acid. (R)-2,3-Dihydroxy-3-methylbutanoate <=> 3-Methyl-2-oxobutanoic acid + H2O (R04441, EC 4.2.1.9). Catalysed by dihydroxy-acid dehydratase: ilvD_1 (DSM104635_00437), ilvD_2 (DSM104635_00628).
5. 3-Methyl-2-oxobutanoic acid => L-Valine. L-Valine + 2-Oxoglutarate <=> 3-Methyl-2-oxobutanoic acid + L-Glutamate (R01214, EC 2.6.1.42). Catalysed by branched-chain amino acid aminotransferase: ilvE_1 (DSM104635_00429), ilvE_2 (DSM104635_01012).
6. New starting compound: 2-Oxobutanoate => (S)-2-Aceto-2-hydroxybutanoate. Pyruvate + 2-Oxobutanoate <=> (S)-2-Aceto-2-hydroxybutanoate + CO2 (R08648, EC 2.2.1.6). Catalysed by acetolactate synthase I/II/III large subunit: ilvG, ilvI; acetolactate synthase I/III small subunit: DSM104635_00434.
7. (S)-2-Aceto-2-hydroxybutanoate <=> (R)-3-Hydroxy-3-methyl-2-oxopentanoate (R05069, EC 1.1.1.86). Catalysed by ketol-acid reductoisomerase: ilvC_1, ilvC_2.
8. (R)-3-Hydroxy-3-methyl-2-oxopentanoate <=> (R)-2,3-Dihydroxy-3-methylpentanoate. (R)-2,3-Dihydroxy-3-methylpentanoate + NADP+ <=> (R)-3-Hydroxy-3-methyl-2-oxopentanoate + NADPH + H+ (R05068, EC 1.1.1.86). Catalysed by ketol-acid reductoisomerase: ilvC_1, ilvC_2.
9. (R)-2,3-Dihydroxy-3-methylpentanoate => (S)-3-Methyl-2-oxopentanoic acid. (R)-2,3-Dihydroxy-3-methylpentanoate <=> (S)-3-Methyl-2-oxopentanoic acid + H2O (R05070, EC 4.2.1.9). Catalysed by dihydroxy-acid dehydratase: ilvD_1, ilvD_2.
10. (S)-3-Methyl-2-oxopentanoic acid => L-Isoleucine. L-Isoleucine + 2-Oxoglutarate <=> (S)-3-Methyl-2-oxopentanoic acid + L-Glutamate (R02199, EC 2.6.1.42). Catalysed by branched-chain amino acid aminotransferase: ilvE_1, ilvE_2.

Leucine biosynthesis, 2-oxoisovalerate => 2-oxoisocaproate (module M00432, complete in this genome):
1. 3-Methyl-2-oxobutanoic acid + Acetyl-CoA => alpha-Isopropylmalate. alpha-Isopropylmalate + CoA <=> Acetyl-CoA + 3-Methyl-2-oxobutanoic acid + H2O (R01213, EC 2.3.3.13). Catalysed by 2-isopropylmalate synthase: leuA (DSM104635_00433).
2. alpha-Isopropylmalate <=> (2R,3S)-3-Isopropylmalate. alpha-Isopropylmalate <=> 2-Isopropylmaleate + H2O (R03968, EC 4.2.1.33). Catalysed by 3-isopropylmalate/(R)-2-methylmalate dehydratase large subunit: leuC_1 (DSM104635_00432), leuC_2 (DSM104635_00600); 3-isopropylmalate/(R)-2-methylmalate dehydratase small subunit: leuD_1 (DSM104635_00431), leuD_2 (DSM104635_00599). Then: (2R,3S)-3-Isopropylmalate <=> 2-Isopropylmaleate + H2O (R04001, EC 4.2.1.33). Catalysed by 3-isopropylmalate/(R)-2-methylmalate dehydratase large subunit: leuC_1, leuC_2; 3-isopropylmalate/(R)-2-methylmalate dehydratase small subunit: leuD_1, leuD_2.
3. (2R,3S)-3-Isopropylmalate => 4-Methyl-2-oxopentanoate. (2R,3S)-3-Isopropylmalate + NAD+ <=> (2S)-2-Isopropyl-3-oxosuccinate + NADH + H+ (R04426, EC 1.1.1.85). Catalysed by 3-isopropylmalate dehydrogenase: leuB (DSM104635_00430). Then: 4-Methyl-2-oxopentanoate + CO2 <=> (2S)-2-Isopropyl-3-oxosuccinate (R01652). Non-enzymatic.

Isoleucine biosynthesis, pyruvate => 2-oxobutanoate (module M00535, partly present):
1. Pyruvate => (R)-2-Methylmalate. Reaction R07399. No gene is listed for this step.
2. (R)-2-Methylmalate => 2-Methylmaleate. (R)-2-Methylmalate <=> 2-Methylmaleate + H2O (R03896, EC 4.2.1.35). Catalysed by 3-isopropylmalate/(R)-2-methylmalate dehydratase large subunit: leuC_1, leuC_2; 3-isopropylmalate/(R)-2-methylmalate dehydratase small subunit: leuD_1, leuD_2.
3. 2-Methylmaleate => D-erythro-3-Methylmalate. 2-Methylmaleate + H2O <=> D-erythro-3-Methylmalate (R03898, EC 4.2.1.35). Catalysed by 3-isopropylmalate/(R)-2-methylmalate dehydratase large subunit: leuC_1, leuC_2; 3-isopropylmalate/(R)-2-methylmalate dehydratase small subunit: leuD_1, leuD_2.
4. D-erythro-3-Methylmalate => 2-Oxobutanoate. 2-Oxobutanoate + CO2 + NADH + H+ <=> D-erythro-3-Methylmalate + NAD+ (R00994, EC 1.1.1.85). Catalysed by 3-isopropylmalate dehydrogenase: leuB.

Further reactions:
L-Threonine => 2-Oxobutanoate. L-Threonine <=> 2-Oxobutanoate + Ammonia (R00996, EC 4.3.1.19). Catalysed by threonine dehydratase: tdcB_1 (DSM104635_00840), tdcB_2 (DSM104635_02178).
3-Methyl-2-oxobutanoic acid => L-Valine. L-Valine + H2O + NAD+ <=> 3-Methyl-2-oxobutanoic acid + Ammonia + NADH + H+ (R01434, EC 1.4.1.9). Catalysed by leucine dehydrogenase: ldh (DSM104635_01267).
(S)-3-Methyl-2-oxopentanoic acid => L-Isoleucine. L-Isoleucine + NAD+ + H2O <=> (S)-3-Methyl-2-oxopentanoic acid + Ammonia + NADH + H+ (R02196, EC 1.4.1.9). Catalysed by leucine dehydrogenase: ldh.
L-Leucine <=> 4-Methyl-2-oxopentanoate. L-Leucine + H2O + NAD+ <=> 4-Methyl-2-oxopentanoate + Ammonia + NADH + H+ (R01088, EC 1.4.1.9). Catalysed by leucine dehydrogenase: ldh.
L-Leucine <=> 4-Methyl-2-oxopentanoate. L-Leucine + 2-Oxoglutarate <=> 4-Methyl-2-oxopentanoate + L-Glutamate (R01090, EC 2.6.1.42). Catalysed by branched-chain amino acid aminotransferase: ilvE_1, ilvE_2.

Modules complete in this genome:
Valine/isoleucine biosynthesis, pyruvate => valine / 2-oxobutanoate => isoleucine (M00019)
Isoleucine biosynthesis, threonine => 2-oxobutanoate => isoleucine (M00570)
Leucine biosynthesis, 2-oxoisovalerate => 2-oxoisocaproate (M00432)
